Phospholipid metabolism in Sphaerotilus montanus

Class: Lipid metabolism. Proteins placed by automatic annotation (unreviewed entries).

Member: acyl phosphate:glycerol-3-phosphate acyltransferase (EC 2.3.1.275). Genes: plsY (BDD16_000274, A0A7Y9U3V7)
  an acyl phosphate + sn-glycerol 3-phosphate = a 1-acyl-sn-glycero-3-phosphate + phosphate [RHEA:34075]
Member: phosphate acyltransferase (EC 2.3.1.274). Genes: plsX (BDD16_000864, A0A7Y9QUY6)
  a fatty acyl-[ACP] + phosphate = an acyl phosphate + holo-[ACP] [RHEA:42292]
